Pathway: beta-Alanine metabolism - Flavobacterium magnum
KEGG pathway fmg00410
Organism: Flavobacterium magnum (Prokaryotes > Bacteria > Bacteroidota > Flavobacterium)
Projected from a reference pathway through KEGG orthologs, so not all of it need apply to this organism.
Only part of this genome's gene assignments is listed here.
Class: Metabolism > Metabolism of other amino acids

[Reactions]
- 3-Oxopropanoate => Acetyl-CoA. 3-Oxopropanoate + CoA + NAD+ <=> Acetyl-CoA + CO2 + NADH + H+ (R00705, EC 1.2.1.18, 1.2.1.27). Catalysed by malonate-semialdehyde dehydrogenase (acetylating) / methylmalonate-semialdehyde dehydrogenase: mmsA (HYN48_04500).
- 3-Oxopropanoate => Acetyl-CoA. 3-Oxopropanoate + CoA + NADP+ <=> Acetyl-CoA + CO2 + NADPH + H+ (R00706, EC 1.2.1.18). Catalysed by malonate-semialdehyde dehydrogenase (acetylating) / methylmalonate-semialdehyde dehydrogenase: mmsA.
- L-Aspartate => beta-Alanine. L-Aspartate <=> beta-Alanine + CO2 (R00489, EC 4.1.1.11). Catalysed by aspartate 1-decarboxylase: HYN48_04835.
- 5,6-Dihydrouracil <=> 3-Ureidopropionate. 5,6-Dihydrouracil + H2O <=> 3-Ureidopropionate (R02269, EC 3.5.2.2). Catalysed by dihydropyrimidinase: hydA (HYN48_04515).
- 3-Aminopropanal => beta-Alanine. 3-Aminopropanal + NAD+ + H2O <=> beta-Alanine + NADH + H+ (R00904, EC 1.2.1.3). Catalysed by aldehyde dehydrogenase (NAD+): HYN48_11900.
- 4-Aminobutyraldehyde => 4-Aminobutanoate. 4-Aminobutyraldehyde + NAD+ + H2O <=> 4-Aminobutanoate + NADH + H+ (R02549, EC 1.2.1.3). Catalysed by aldehyde dehydrogenase (NAD+): HYN48_11900.

[Modules complete in this genome]
- Pyrimidine degradation, uracil => beta-alanine, thymine => 3-aminoisobutanoate (M00046)
